L-proline degradation into L-glutamate in Thermus filiformis

Class: Amino-acid degradation. Proteins placed by automatic annotation (unreviewed entries).

Sub-pathway: L-glutamate from L-proline
Step 1 of 2: proline dehydrogenase (EC 1.5.5.2). Genes: THFILI_05140 (A0A0A2WPQ8)
  L-proline + a quinone = (S)-1-pyrroline-5-carboxylate + a quinol + H(+) [RHEA:23784]
